Malonyl-CoA biosynthesis in Taibaiella soli

Class: Lipid metabolism. Proteins placed by automatic annotation (unreviewed entries).

Sub-pathway: malonyl-CoA from acetyl-CoA
Step 1 of 1: biotin carboxylase (EC 6.3.4.14). Genes: accC (DN068_12745, A0A2W2BXZ5)
  N(6)-biotinyl-L-lysyl-[protein] + hydrogencarbonate + ATP = N(6)-carboxybiotinyl-L-lysyl-[protein] + ADP + phosphate + H(+) [RHEA:13501]
Step 1 of 1: acetyl-CoA carboxytransferase (EC 2.1.3.15). Genes: accA (DN068_14230, A0A2W2AET9), accD (DN068_16640, A0A2W2BDM5)
  N(6)-carboxybiotinyl-L-lysyl-[protein] + acetyl-CoA = N(6)-biotinyl-L-lysyl-[protein] + malonyl-CoA [RHEA:54728]

Not placed at a step:
Other members. Genes: accC (DN068_07295, A0A2W2C0C6)
